EMBL GEMs Acinetobacter defluvii WCHA30: Folate Metabolism
Organism: Acinetobacter defluvii WCHA30
11 reactions and 9 genes.
The model file names no subsystems; reactions are grouped by the subsystem or pathway that their identifiers have in BiGG, VMH, KEGG or MetaCyc, so a group may be only a fragment of its pathway.

- Glycolaldehyde + H2O + NAD+ => Glycolate + 2 H+ + NADH in the cytosol. Glycolaldehyde dehydrogenase (EC 1.2.1.21), encoded by WP_081316864.1.
- ATP + 2 Amino 4 hydroxy 6 hydroxymethyl 7 8 dihydropteridine => AMP + H+ + 2 Amino 4 hydroxy 6 hydroxymethyl 7 8 dihydropteridine diphosphate in the cytosol. 2-amino-4-hydroxy-6-hydroxymethyldihydropteridine diphosphokinase, encoded by WP_065994384.1.
- 4-Aminobenzoate + 2 Amino 4 hydroxy 6 hydroxymethyl 7 8 dihydropteridine diphosphate => Dihydropteroate + Diphosphate in the cytosol. Dihydropteroate synthase (EC 2.5.1.15), encoded by WP_065994675.1.
- 5,10-Methylenetetrahydrofolate + NADP+ <=> 5,10-Methenyltetrahydrofolate + NADPH in the cytosol. Methylenetetrahydrofolate dehydrogenase (NADP) (EC 1.5.1.5), encoded by WP_065994670.1.
- H2O + 5,10-Methenyltetrahydrofolate <=> 10-Formyltetrahydrofolate + H+ in the cytosol. Methenyltetrahydrofolate cyclohydrolase (EC 3.5.4.9), encoded by WP_065994670.1.
- 10-Formyltetrahydrofolate + H2O => Formate + H+ + 5,6,7,8-Tetrahydrofolate in the cytosol. Formyltetrahydrofolate deformylase (EC 3.5.1.10), encoded by WP_065993438.1.
- H2O + 5,10-Methenyltetrahydrofolate => 5-Formyltetrahydrofolate + H+ in the cytosol. Tetrahydrofolate aminomethyltransferase (EC 2.1.2.10), encoded by WP_065994612.1.
- 5-Formyltetrahydrofolate + H+ => H2O + 5,10-Methenyltetrahydrofolate in the cytosol. Aminomethyltransferase (EC 2.1.2.10), encoded by WP_065994731.1.
- 2 H+ + 5,10-Methylenetetrahydrofolate + NADPH => 5-Methyltetrahydrofolate + NADP+ in the cytosol. 5 10 methylenetetrahydrofolatereductase  NADPH (EC 1.5.1.20), encoded by WP_065995324.1.
- 7,8-Dihydrofolate + NADP+ <=> NADPH + Folate in the cytosol. Dihydrofolate reductase, encoded by WP_065993445.1.
- NADPH + Folate => 7,8-Dihydrofolate + NADP+ in the cytosol. Folate reductase (EC 1.5.1.3), encoded by WP_065993445.1.

Genes: WP_065993445.1, WP_065994675.1, WP_065994731.1, WP_065993438.1, WP_081316864.1, WP_065994384.1, WP_065994670.1, WP_065995324.1, WP_065994612.1